glycolysis I (from glucose 6-phosphate)

Organism: Thellungiella parvula
Source: TparvulaCyc enzyme list, placed on PMN pathways by enzyme name (computationally predicted pathway/genome database)

Steps:
1. an [HPr protein]-Nπ-phospho-L-histidine [in] + D-glucopyranose [out] => D-glucopyranose 6-phosphate [in] + an [HPr]-L-histidine [in] (EC 2.7.1.199; TRANS-RXN-157; location: inner membrane (sensu Gram-negative Bacteria))
   no enzyme is linked to this step in the database
2. α-D-glucose 6-phosphate <=> β-D-fructofuranose 6-phosphate (EC 5.3.1.9; PGLUCISOM-RXN)
   enzyme: glucose-6-phosphate isomerase, encoded by TP7G22610, TP2G07360
3. ATP + β-D-fructofuranose 6-phosphate => H+ + ADP + β-D-fructofuranose 1,6-bisphosphate (EC 2.7.1.11; 6PFRUCTPHOS-RXN)
   enzyme: 6-phosphofructokinase, encoded by TP4G01500, TP1G05460, TP1G17440, TP7G24260, TP7G25550, TP7G27150, TP7G30610, TP7G35740, TP2G24790, TP6G18410
4. β-D-fructofuranose 1,6-bisphosphate <=> glycerone phosphate + D-glyceraldehyde 3-phosphate (EC 4.1.2.13; F16ALDOLASE-RXN)
   enzyme: fructose-bisphosphate aldolase, encoded by TP4G00510, TP4G18760, TP6G39030, TP5G09400, TP7G24480, TP2G12610, TP7G36870
5. glycerone phosphate <=> D-glyceraldehyde 3-phosphate (EC 5.3.1.1; TRIOSEPISOMERIZATION-RXN)
   enzyme: triose-phosphate isomerase, encoded by TP4G00320, TP5G07030
6. D-glyceraldehyde 3-phosphate + phosphate + NAD+ <=> H+ + 3-phospho-D-glyceroyl phosphate + NADH (EC 1.2.1.12; GAPOXNPHOSPHN-RXN)
   enzyme: glyceraldehyde-3-phosphate dehydrogenase, encoded by TP1G11470, TP1G11910, TP1G14490, TP1G32120, TP5G34580, TP5G34590, TP2G15770, TP2G15780, TP3G03090
   follows step 4
7. 3-phospho-D-glyceroyl phosphate + ADP <=> 3-phospho-D-glycerate + ATP (EC 2.7.2.3; PHOSGLYPHOS-RXN)
   enzyme: phosphoglycerate kinase, encoded by TP1G41830, TP5G34610, TP3G10950
8. 3-phospho-D-glycerate <=> 2-phospho-D-glycerate (EC 5.4.2.11; RXN-15513)
   enzyme: phosphoglycerate mutase, encoded by TP1G07560, TP1G19670, TP5G33180, TP2G15910, TP7G37400, TP2G25990
9. 2-phospho-D-glycerate <=> phosphoenolpyruvate + H2O (EC 4.2.1.11; 2PGADEHYDRAT-RXN)
   enzyme: enolase, encoded by TP4G12290, TP4G18820, TP5G09370, TP5G29250
10. H+ + phosphoenolpyruvate + ADP => pyruvate + ATP (EC 2.7.1.40; PEPDEPHOS-RXN)
   enzyme: pyruvate kinase, encoded by TP3G20650, TP4G18870, TP6G34290, TP5G05630, TP5G09330, TP5G12920, TP1G28460, TP1G39730, TP2G26780, TP3G03020, TP6G15100, TP6G18180

Alternative and reverse reactions (not steps of the forward route):
- reverse (gluconeogenic) reaction: β-D-fructofuranose 1,6-bisphosphate + H2O => β-D-fructofuranose 6-phosphate + phosphate (EC 3.1.3.11; F16BDEPHOS-RXN; location: periplasm (sensu Gram-negative Bacteria), cytosol)
   enzyme: fructose-1,6-bisphosphatase, encoded by TP5G08330, TP5G18220, TP1G32670, TP2G27470, TP3G04020, TP_UN1292_001
- reverse (gluconeogenic) reaction: H2O + pyruvate + ATP <=> 2 H+ + phosphate + phosphoenolpyruvate + AMP (EC 2.7.9.2; PEPSYNTH-RXN)
   no enzyme is linked to this step in the database
- alternative to step 8: 3-phospho-D-glycerate <=> 2-phospho-D-glycerate (EC 5.4.2.12; 3PGAREARR-RXN)
   enzyme: 2,3-bisphosphoglycerate-independent phosphoglycerate mutase, encoded by TP1G08370, TP2G18250, TP3G07040

Genes (64): TP5G08330, TP5G18220, TP1G32670, TP2G27470, TP3G04020, TP_UN1292_001, TP7G22610, TP2G07360, TP4G01500, TP1G05460, TP1G17440, TP7G24260, TP7G25550, TP7G27150, TP7G30610, TP7G35740, TP2G24790, TP6G18410, TP4G00510, TP4G18760, TP6G39030, TP5G09400, TP7G24480, TP2G12610, TP7G36870, TP4G00320, TP5G07030, TP1G11470, TP1G11910, TP1G14490, TP1G32120, TP5G34580, TP5G34590, TP2G15770, TP2G15780, TP3G03090, TP1G41830, TP5G34610, TP3G10950, TP1G07560, TP1G19670, TP5G33180, TP2G15910, TP7G37400, TP2G25990, TP1G08370, TP2G18250, TP3G07040, TP4G12290, TP4G18820, TP5G09370, TP5G29250, TP3G20650, TP4G18870, TP6G34290, TP5G05630, TP5G09330, TP5G12920, TP1G28460, TP1G39730, TP2G26780, TP3G03020, TP6G15100, TP6G18180

Identifier: GLYCOLYSIS
Synonyms: Embden-Meyerhof pathway; Embden-Meyerhof-Parnas pathway; EMP pathway; glycolysis (plastidic)
Pathway class: Glycolysis
Linked pathways: pyruvate -> pyruvate decarboxylation to acetyl CoA -> Amino Acid Biosynthesis; 3-phospho-D-glycerate -> L-serine biosynthesis I; β-D-fructofuranose 6-phosphate -> D-allose degradation -> D-mannose degradation -> D-sorbitol degradation II
Evidence in the reference record: experimental

Summary (from the reference record of this pathway):
General Information: The glycolysis pathway represented here is also known as the 'Embden-Meyerhof-Parnas pathway'. First identified in yeast cells and mammalian tissue, it is now also seen as the 'central' metabolic pathway in plants, and can be found, if at least in part, in all organisms. Glycolysis has evolved as a catabolic anaerobic pathway that fulfills two essential functions: i) it oxidizes hexoses to generate ATP, reductants and pyruvate, and ii) it is an amphibolic pathway (pathway that involves both catabolism and anabolism) because it can reversibly produce hexoses from various low-molecular weight molecules. The ultimate purpose of the pathway is to convert carbon in its reduced form in storage carbohydrates (e.g. glycogen, starch and simpler carbohydrates such as sucrose, D-glucose and D-galactose). In plants, glycolysis is the predominant pathway fueling respiration (see TCA cycle II (plants and fungi)) because, unlike animal mitochondria, plant mitochondria rarely respire fatty acids. In plants, this pathway occurs in two different subcellular locations: the cytosol and plastids, which are the sites of sucrose degradation III (sucrose invertase) and starch degradation I, respectively. Whereas the plastidic glycolysis pathway (this pathway) is identical to the conventional microbial glycolysis, the cytosolic pathway (see glycolysis IV (plant cytosol)) is slightly modified. These pathways can interact with one another though the action of highly selective transporters present in the inner plastid envelope. In chloroplasts in the dark, as well as in plastids of non-photosynthetic tissues, the primary function of glycolysis I (from glucose 6-phosphate) is the degradation of starch to generate carbon skeletons, reductants and ATP for anabolic pathways such as that of fatty acid biosynthesis initiation I via pyruvate decarboxylation to acetyl CoA. In the cytosol, the same products are generated from the degradation of sucrose via glycolysis IV (plant cytosol). In developing oil seeds, phosphoenoylpyruvate derived from glycolysis IV (plant cytosol) is transported from the cytosol to plastids, where it is further converted to pyruvate then acetyl-CoA to fuel fatty acid and oil biosynthesis[PMID 17892448, 17557808]. The pathway starts with β-D-glucose 6-phosphate, which is made available from a variety of sources (in the plant plastids, it results from starch degradation I). The first committed step of glycolysis is the reversible conversion of β-D-glucose 6-phosphate into β-D-fructofuranose 6-phosphate by an hexose phosphate isomerase, which changes the pyranose configuration of glucose into the furanose configuration of fructose. The second step is catalyzed by a phosphofructokinase in the presence of ATP; this step is irreversible (in the cytosol of plants, see sucrose degradation III (sucrose invertase), an alternative enzyme uses diphosphate instead of ATP). The third step is catalyzed by an aldolase which cleaves fructose 1,6-bisphosphate into interconvertable (they are keto-enol tautomers) two three-carbon fragments: D-glyceraldehyde 3-phosphate and dihydroxyacetone phosphate. The interconversion of these tautomers is facilitated by a triose phosphate isomerase. The following reaction, which adds one phosphate residue to D-glyceraldehyde 3-phosphate to form 1,3-bisphospho-D-glycerate, is freely reversible and requires NAD+ and phosphate. The next step releases one molecule of ATP during the conversion of 1,3-bisphospho-D-glycerate into 3-phospho-D-glycerate by a Mg2+-dependent glyceraldehyde-3-phosphate kinase. The next step requires little energy change and leads to the reversible transfer of a phosphate group from the 3- to the 2-hydroxyl group of glycerate, leading to the formation of 2-phospho-D-glycerate. The removal of a molecule of water by an enolase in the presence of Mg2+ converts 2-phospho-D-glycerate into phosphoenolpyruvate (PEP). The final step of glycolysis involves the ketolization of PEP to pyruvate by a pyruvate kinase, leading to the release of a molecule of ATP. Note on the sucrose-starch relationship: Sucrose and starch biosyntheses are compartmentalized. Sucrose is synthesized in the cytosol, whereas starch is produced in the plastids. The two metabolic route intersect however at the level of 3-phospho-D-glycerate, which can be translocated across the chloroplast membrane via a 3PGA/Pi translocator.
